Cysteine and methionine metabolism in Pandoraea fibrosis
Subsystem of 1891094.4 (emmamglass/ProbioticsAndWomensHealth), a genome-scale metabolic model of Pandoraea fibrosis. It holds 30 reactions and 45 genes.
The model file names no subsystems; reactions are grouped by the subsystem or pathway that their identifiers have in BiGG, VMH, KEGG or MetaCyc, so a group may be only a fragment of its pathway.
The model names genes by KEGG entries, such as pfib:PI93_020105. These are probably homologs, not this organism's own genes.

reaction | equation | compartment | EC | gene rule | PMID
rxn00624_c: 3-Sulfino-L-alanine 4-carboxy-lyase | 3-Sulfinoalanine + H+ <-> Sulfur dioxide + L-Alanine | cytosol | 4.1.1.12 | pfib:PI93_020105 | -
rxn04935_c: (R)-2-hydroxyacid:NADP+ oxidoreductase | (2R)-3-Sulfolactate + NADP <-> 3-Sulfopyruvate + NADPH + H+ | cytosol | 1.1.1.272, 1.1.1.338 | pfib:PI93_015610 | -
rxn04934_c: (R)-2-hydroxyacid:NAD+ oxidoreductase | NAD + (2R)-3-Sulfolactate <-> NADH + H+ + 3-Sulfopyruvate | cytosol | 1.1.1.272, 1.1.1.337 | pfib:PI93_018285 | -
rxn33740_c: L-Cysteate:2-oxoglutarate aminotransferase | L-Cysteate + 2-Oxoglutarate <-> L-Glutamate + 3-Sulfopyruvate | cytosol | 2.6.1.1 | halu:HUG12_01285 | -
rxn32249_c: 2-keto-4-methylthiobutyrate transamination | L-Glutamate + 4-methylthio 2-oxobutyrate <-> 2-Oxoglutarate + L-Methionine | cytosol | 2.6.1.5, 2.6.1.57 | pfib:PI93_018765 or pfib:PI93_004970 or pfib:PI93_003360 | -
rxn33295_c: 3-Sulfino-L-Alanine:2-Oxoglutarate Aminotransferase | 2-Oxoglutarate + 3-Sulfinoalanine <-> 3-Sulfinopyruvate + L-Glutamate | cytosol | 2.6.1.1 | halu:HUG12_01285 | -
rxn34671_c: CGT | L-Glutamate + Mercaptopyruvate <-> 2-Oxoglutarate + L-Cysteine | cytosol | 2.6.1.1, 2.6.1.3 | halu:HUG12_01285 | -
rxn33352_c: L-Cysteine Hydrogen-Sulfide-Lyase (Deaminating; Pyruvate-Forming) | H2O + L-Cysteine -> NH3 + Pyruvate + H+ + H2S | cytosol | 4.1.99.1, 4.4.1.1, 4.4.1.28 | pfib:PI93_000400 or panr:A7J50_2710 or pci:PCH70_24310 or pfib:PI93_013835 | -
rxn01735_c: L-Cystine L-Cysteine-Lyase (Deaminating) | L-Cystine + H2O <-> Thiocysteine + NH3 + Pyruvate | cytosol | 4.4.1.1, 4.4.1.8 | pfib:PI93_000400 or panr:A7J50_2710 or pci:PCH70_24310 or pfib:PI93_013835 | -
rxn02229_c: 3-Mercaptopyruvate:cyanide sulfurtransferase | Mercaptopyruvate + Sulfite <-> Pyruvate + H2S2O3 | cytosol | 2.8.1.2 | pfib:PI93_012060 or pig:EGT29_04675 or pfib:PI93_020720 | -
rxn02246_c: O3-Acetyl-L-serine acetate-lyase (adding hydrogen sulfide) | H2S2O3 + O-Acetyl-L-serine <-> S-sulfocysteine + Acetate + H+ | cytosol | 2.5.1.47, 2.5.1.48 | pfib:PI93_021890 | -
rxn32343_c: Cysteine Synthase | H2S + O-Acetyl-L-serine -> Acetate + L-Cysteine | cytosol | 2.5.1.47, 2.5.1.65 | pfla:Pflav_073950 or salo:EF888_15515 or led:BBK82_30485 | -
rxn35281_c: O-Acetyl-L-Homoserine:Hydrogen Sulfide S-(3-Amino-3-Carboxypropyl)Transferase | O-Acetyl-L-homoserine + H2S -> Homocysteine + Acetate | cytosol | 2.5.1.49, 4.2.99.10 | rpm:RSPPHO_02409 or pfib:PI93_000465 or pfib:PI93_013215 | -
rxn33400_c: ADENOSYLHOMOCYSTEINASE-RXN | H2O + S-Adenosyl-homocysteine <-> Homocysteine + Adenosine | cytosol | 3.3.1.1 | pfib:PI93_001315 | -
rxn35345_c: 5-Methyltetrahydrofolate:L-homocysteine S-methyltransferase | Homocysteine + 5-Methyltetrahydrofolate <-> L-Methionine + Tetrahydrofolate | cytosol | 2.1.1.13 | pfib:PI93_002055 or pfib:PI93_002050 or daa:AKL17_2636 | -
rxn28979_c: Methionine Adenosyltransferase | H2O + ATP + L-Methionine -> Phosphate + PPi + S-Adenosyl-L-methionine + H+ | cytosol | 2.5.1.6 | pfib:PI93_001055 | -
rxn35283_c: DNA (cytosine-5-)-methyltransferase | DNA cytosine + S-Adenosyl-L-methionine <-> DNA 5-methylcytosine + S-Adenosyl-homocysteine + H+ | cytosol | 2.1.1.37 | pfib:PI93_004595 or dsw:QR90_05065 or mani:DP067_03585 | -
rxn00143_c: S-Adenosyl-L-homocysteine homocysteinylribohydrolase | H2O + S-Adenosyl-homocysteine <-> S-Ribosylhomocysteine + Adenine | cytosol | 3.2.2.9 | pfib:PI93_004205 or vgo:GJW-30_1_02143 | -
rxn30734_c: 5'-methylthioadenosine nucleosidase | 5-Methylthioadenosine + H2O <-> 5-Methylthio-D-ribose + Adenine | cytosol | 3.2.2.16, 3.2.2.9 | pfib:PI93_004205 or vgo:GJW-30_1_02143 | -
rxn01022_c: S-Methyl-5'-Thioadenosine:Phosphate S-Methyl-5-Thio-Alpha-D-Ribosyl-Transferase | methylthioribose-1-phosphate + Adenine -> Phosphate + 5-Methylthioadenosine | cytosol | 2.4.2.28 | thep:DYI95_005460 or thef:E1B22_09150 | -
rxn28988_c: Putrescine Aminopropyltransferase | Putrescine + S-Adenosylmethioninamine <-> Spermidine + H+ + 5-Methylthioadenosine | cytosol | 2.5.1.16 | afw:Anae109_1613 or pfib:PI93_006620 or cti:RALTA_A2142 | -
rxn34576_c: S-Adenosylmethioninamine:Spermidine 3-Aminopropyltransferase | Spermine + H+ + 5-Methylthioadenosine <-> Spermidine + S-Adenosylmethioninamine | cytosol | 2.5.1.16, 2.5.1.22 | afw:Anae109_1613 or pfib:PI93_006620 or cti:RALTA_A2142 | -
rxn35284_c: 5-Methyltetrahydropteroyltriglutamate---Homocysteine S-Methyltransferase | Homocysteine + 5-Methyltetrahydropteroyltri-L-glutamate -> L-Methionine + Tetrahydropteroyltri-L-glutamate | cytosol | 2.1.1.14 | gry:D7I44_01340 or pfib:PI93_003755 | -
rxn27109_c: Serine Acetyltransferase | Acetyl-CoA + L-Serine <-> CoA + O-Acetyl-L-serine | cytosol | 2.3.1.30 | pfib:PI93_015260 or pfib:PI93_018085 | -
rxn32462_c: 1,2-Dihydroxy-5-(Methylthio)Pent-1-En-3-One:Oxygen Oxidoreductase | 1,2-dihydroxy-3-keto-5-methylthiopentene + O2 -> Formate + 2 H+ + 4-methylthio 2-oxobutyrate | cytosol | 1.13.11.54 | scb:SCAB_73221 | -
rxn33981_c: Homoserine O-Succinyltransferase | Succinyl-CoA + L-Homoserine -> O-Succinyl-L-homoserine + CoA | cytosol | 2.3.1.46 | teq:TEQUI_0452 or pfib:PI93_001275 | -
rxn01303_c: Acetyl-CoA:L-homoserine O-acetyltransferase | Acetyl-CoA + L-Homoserine -> CoA + O-Acetyl-L-homoserine | cytosol | 2.3.1.31 | teq:TEQUI_0452 or pfib:PI93_001275 | -
rxn30634_c: Beta-cystathionase | (2R)-2-azaniumyl-4-{[(2R)-2-azaniumyl-2-carboxylatoethyl]sulfanyl}butanoate + H2O -> NH3 + Pyruvate + Homocysteine | cytosol | 4.4.1.8 | pfib:PI93_000400 or panr:A7J50_2710 or pci:PCH70_24310 or pfib:PI93_013835 | -
rxn00426_c: L-Serine hydro-lyase (deaminating) | L-Serine <-> Dehydroalanine + H2O | cytosol | 4.3.1.17 | pfib:PI93_023805 | -
rxn02228_c: 3-Mercaptolactate:NAD+ oxidoreductase | 3-Mercaptolactate + NAD <-> NADH + H+ + Mercaptopyruvate | cytosol | 1.1.1.27 | pfib:PI93_016095 | -